Lipid metabolism > fatty acid biosynthesis > citrate shuttle > MPC pyruvate carrier complex > component MPC2
Salvia bowleyana, MapMan bin assignment (PLAZA 5.0)

Identifier: 5.1.1.5.2
Parent bin: Lipid metabolism > fatty acid biosynthesis > citrate shuttle > MPC pyruvate carrier complex

Genes assigned to this bin (3):
- SalBow1G0262
- SalBow8G5509
- SalBow5G0377
